A KEGG organism pathway
Organism: Sulfodiicoccus acidiphilus (Prokaryotes > Archaea > Thermoproteota > Sulfodiicoccus)
Derived from the reference map by orthology, which does not show that the pathway is active here.

Reaction sequence 1 (genes listed for only part of it)
1) GTP => 2,5-Diamino-6-(5-phospho-D-ribosylamino)pyrimidin-4(3H)-one. Reaction R00425. No gene is listed for this step.
2) 2,5-Diamino-6-(5-phospho-D-ribosylamino)pyrimidin-4(3H)-one => 2,5-Diamino-6-(5-phospho-D-ribitylamino)pyrimidin-4(3H)-one. 2,5-Diamino-6-(5-phospho-D-ribosylamino)pyrimidin-4(3H)-one + NADH + H+ <=> 2,5-Diamino-6-(5-phospho-D-ribitylamino)pyrimidin-4(3H)-one + NAD+ (R09375, EC 1.1.1.302). Catalysed by 2,5-diamino-6-(ribosylamino)-4(3H)-pyrimidinone 5'-phosphate reductase: HS1genome_0021. Alternatively: 2,5-Diamino-6-(5-phospho-D-ribosylamino)pyrimidin-4(3H)-one + NADPH + H+ <=> 2,5-Diamino-6-(5-phospho-D-ribitylamino)pyrimidin-4(3H)-one + NADP+ (R09376, EC 1.1.1.302). Catalysed by 2,5-diamino-6-(ribosylamino)-4(3H)-pyrimidinone 5'-phosphate reductase: HS1genome_0021.
3) 2,5-Diamino-6-(5-phospho-D-ribitylamino)pyrimidin-4(3H)-one => 5-Amino-6-(5'-phospho-D-ribitylamino)uracil. Reaction R09377. No gene is listed for this step.
4) 5-Amino-6-(5'-phospho-D-ribitylamino)uracil => 5-Amino-6-(1-D-ribitylamino)uracil. Reaction R07280. No gene is listed for this step.
5) New starting compound: D-Ribulose 5-phosphate => L-3,4-Dihydroxybutan-2-one 4-phosphate. D-Ribulose 5-phosphate <=> L-3,4-Dihydroxybutan-2-one 4-phosphate + Formate (R07281, EC 4.1.99.12). Catalysed by 3,4-dihydroxy 2-butanone 4-phosphate synthase: HS1genome_0326.
6) 5-Amino-6-(1-D-ribitylamino)uracil + L-3,4-Dihydroxybutan-2-one 4-phosphate => 6,7-Dimethyl-8-(D-ribityl)lumazine. 5-Amino-6-(1-D-ribitylamino)uracil + L-3,4-Dihydroxybutan-2-one 4-phosphate <=> 6,7-Dimethyl-8-(D-ribityl)lumazine + 2 H2O + Orthophosphate (R04457, EC 2.5.1.78). Catalysed by 6,7-dimethyl-8-ribityllumazine synthase: HS1genome_0324.
7) 6,7-Dimethyl-8-(D-ribityl)lumazine => Riboflavin. 2 6,7-Dimethyl-8-(D-ribityl)lumazine <=> Riboflavin + 5-Amino-6-(1-D-ribitylamino)uracil (R00066, EC 2.5.1.9). Catalysed by riboflavin synthase: HS1genome_0325.
8) Riboflavin => FMN. Reaction R00549. No gene is listed for this step.
9) FMN => FAD. ATP + FMN <=> Diphosphate + FAD (R00161, EC 2.7.7.2). Catalysed by FAD synthetase: HS1genome_1022.

Further reactions
  GTP => 2-Amino-5-formylamino-6-(5-phospho-D-ribosylamino)pyrimidin-4(3H)-one. GTP + 3 H2O <=> 2-Amino-5-formylamino-6-(5-phospho-D-ribosylamino)pyrimidin-4(3H)-one + 2 Orthophosphate (R07306, EC 3.5.4.29). Catalysed by GTP cyclohydrolase IIa: HS1genome_0323.
  Riboflavin => FMN. CTP + Riboflavin <=> CDP + FMN (R08574, EC 2.7.1.161). Catalysed by riboflavin kinase, archaea type: HS1genome_1021.
  Dimethylallyl phosphate + Reduced FMN => Prenylated FMNH2. Dimethylallyl phosphate + Reduced FMN <=> Prenylated FMNH2 + Orthophosphate (R11225, EC 2.5.1.129). Catalysed by flavin prenyltransferase: HS1genome_0524.
  Dimethylallyl diphosphate => Dimethylallyl phosphate. Dimethylallyl diphosphate + H2O <=> Dimethylallyl phosphate + Orthophosphate (R12896, EC 3.6.1.-). Catalysed by ADP-ribose diphosphatase: HS1genome_0155.

The pathway described above: Riboflavin metabolism - Sulfodiicoccus acidiphilus
KEGG pathway sacd00740
Class: Metabolism > Metabolism of cofactors and vitamins
